MapMan bin: Protein homeostasis > ubiquitin-proteasome system > ubiquitin-fold protein deconjugation > UFM deconjugation > UFM1-specific protease
Species: Allium sativum
Database: MapMan bin assignment (PLAZA 5.0)
Identifier: 19.2.3.4.1
Parent bin: Protein homeostasis > ubiquitin-proteasome system > ubiquitin-fold protein deconjugation > UFM deconjugation

Genes assigned to this bin (2):
- Asa5G00465
- Asa5G00464
